Glycosylphosphatidylinositol-anchor biosynthesis in Arachis hypogaea

Class: Glycolipid biosynthesis. Proteins placed by automatic annotation (unreviewed entries).

Other members. Genes: Ahy_Scaffold2g107614 (A0A444WQG2), Ahy_Scaffold1g107217 (A0A444WUZ3), Ahy_Scaffold1g107509 (A0A444WVZ9), Ahy_B10g101019 (A0A444WYA3), Ahy_B10g103303 (A0A444X3N7), Ahy_B10g106240 (A0A444XA58), Ahy_B09g096951 (A0A444XN26), Ahy_B09g098445 (A0A444XRV8), Ahy_B08g091314 (A0A444Y1Y3), Ahy_B06g085188 (A0A444YTR4), Ahy_B06g085787 (A0A444YVQ0), Ahy_B04g070762 (A0A444ZIT9), Ahy_B04g071110 (A0A444ZK15), Ahy_B04g072356 (A0A444ZMW5), Ahy_B04g072845 (A0A444ZNW8), Ahy_B03g063252 (A0A444ZWP0), Ahy_B02g059042 (A0A445AFY1), Ahy_B01g053793 (A0A445ASL4), Ahy_B01g054471 (A0A445AU25), Ahy_B01g055227 (A0A445AVJ6), Ahy_A10g047025 (A0A445B197), Ahy_A10g051048 (A0A445BBC4), Ahy_A09g041416 (A0A445BCR2), Ahy_A09g042839 (A0A445BGW5), Ahy_A07g033756 (A0A445CA61), Ahy_A07g036120 (A0A445CFB1), Ahy_A06g030079 (A0A445CV89), Ahy_A06g030659 (A0A445CWY4), Ahy_A04g018737 (A0A445DEE7), Ahy_A04g019033 (A0A445DF49), Ahy_A04g019393 (A0A445DFV5), Ahy_A04g020193 (A0A445DH67), Ahy_A03g010447 (A0A445DM51), Ahy_A03g011621 (A0A445DRD5), Ahy_A03g016160 (A0A445E2F4), Ahy_A02g008152 (A0A445EDT8), Ahy_A01g001337 (A0A445EMU7), Ahy_A01g002320 (A0A445EQH0)
